RNA processing > pre-RNA group-I/-II intron splicing > CFM-type RNA splicing factor activities > plastidial CFM-type RNA splicing factor activities
Solanum tuberosum, MapMan bin assignment (Mercator4 v7, UniTato)

Identifier: 15.2.4.2
Parent bin: RNA processing > pre-RNA group-I/-II intron splicing > CFM-type RNA splicing factor activities
Child terms with annotated genes: RNA processing > pre-RNA group-I/-II intron splicing > CFM-type RNA splicing factor activities > plastidial CFM-type RNA splicing factor activities > RNA splicing factor *(CRS1) (1); RNA processing > pre-RNA group-I/-II intron splicing > CFM-type RNA splicing factor activities > plastidial CFM-type RNA splicing factor activities > RNA splicing factor *(CFM1) (1); RNA processing > pre-RNA group-I/-II intron splicing > CFM-type RNA splicing factor activities > plastidial CFM-type RNA splicing factor activities > CRS2-CAF RNA splicing factor complexes (3); RNA processing > pre-RNA group-I/-II intron splicing > CFM-type RNA splicing factor activities > plastidial CFM-type RNA splicing factor activities > RNA splicing factor *(CFM2) (1); RNA processing > pre-RNA group-I/-II intron splicing > CFM-type RNA splicing factor activities > plastidial CFM-type RNA splicing factor activities > RNA splicing factor *(CFM3) (1); RNA processing > pre-RNA group-I/-II intron splicing > CFM-type RNA splicing factor activities > plastidial CFM-type RNA splicing factor activities > RNA splicing factor *(CFM4) (1)

RNA processing > pre-RNA group-I/-II intron splicing > CFM-type RNA splicing factor activities > plastidial CFM-type RNA splicing factor activities > RNA splicing factor *(CRS1) (1):
Soltu.DM.02G026080

RNA processing > pre-RNA group-I/-II intron splicing > CFM-type RNA splicing factor activities > plastidial CFM-type RNA splicing factor activities > RNA splicing factor *(CFM1) (1):
- Soltu.DM.03G033920

RNA processing > pre-RNA group-I/-II intron splicing > CFM-type RNA splicing factor activities > plastidial CFM-type RNA splicing factor activities > CRS2-CAF RNA splicing factor complexes (3):
- Soltu.DM.05G013210
- Soltu.DM.02G026030
- Soltu.DM.11G020680

RNA processing > pre-RNA group-I/-II intron splicing > CFM-type RNA splicing factor activities > plastidial CFM-type RNA splicing factor activities > RNA splicing factor *(CFM2) (1):
- Soltu.DM.02G032510

RNA processing > pre-RNA group-I/-II intron splicing > CFM-type RNA splicing factor activities > plastidial CFM-type RNA splicing factor activities > RNA splicing factor *(CFM3) (1):
- Soltu.DM.09G025760

RNA processing > pre-RNA group-I/-II intron splicing > CFM-type RNA splicing factor activities > plastidial CFM-type RNA splicing factor activities > RNA splicing factor *(CFM4) (1):
Soltu.DM.01G050090
